Organism: Arabidopsis halleri
Source: PlantRegMap
Method: promoter scan with the factor's binding motif, no further support

Genes with the motif in their promoter (270):
Araha.0091s0010, Araha.0118s0007, Araha.0281s0006, Araha.0281s0007, Araha.0298s0004, Araha.0303s0009, Araha.0306s0003, Araha.0337s0001, Araha.0391s0003, Araha.0391s0004, Araha.0490s0002, Araha.0525s0014, Araha.0625s0005, Araha.0650s0024, Araha.0709s0005, Araha.0764s0008, Araha.10007s0009, Araha.10017s0004, Araha.10246s0004, Araha.10415s0008, Araha.10508s0002, Araha.10572s0006, Araha.10584s0005, Araha.10584s0006, Araha.10590s0005,
Araha.10616s0008, Araha.10723s0006, Araha.10736s0002, Araha.10842s0001, Araha.1084s0004, Araha.1084s0025, Araha.10914s0022, Araha.10984s0003, Araha.1101s0005, Araha.11090s0001, Araha.11129s0010, Araha.11287s0005, Araha.11312s0001, Araha.11357s0007, Araha.11451s0001, Araha.11513s0001, Araha.11551s0022, Araha.11840s0003, Araha.12073s0001, Araha.12133s0001, Araha.12146s0012, Araha.12146s0013, Araha.12224s0001, Araha.12364s0001, Araha.12397s0006,
Araha.12465s0002, Araha.12795s0004, Araha.1295s0004, Araha.1295s0013, Araha.13135s0004, Araha.13516s0011, Araha.1353s0001, Araha.13557s0001, Araha.13706s0002, Araha.1373s0001, Araha.13804s0005, Araha.13924s0015, Araha.13937s0003, Araha.1403s0008, Araha.1412s0003, Araha.14227s0010, Araha.14819s0004, Araha.1482s0003, Araha.1486s0005, Araha.15432s0001, Araha.15608s0003, Araha.15617s0001, Araha.15627s0027, Araha.1584s0005, Araha.1623s0006,
Araha.16250s0001, Araha.16313s0004, Araha.16361s0006, Araha.16445s0002, Araha.16464s0002, Araha.16574s0002, Araha.16901s0007, Araha.1718s0003, Araha.1744s0001, Araha.17962s0013, Araha.1806s0002, Araha.18284s0002, Araha.18545s0008, Araha.18696s0002, Araha.1871s0002, Araha.19031s0001, Araha.1940s0002, Araha.19476s0001, Araha.1949s0006, Araha.1949s0007, Araha.19812s0003, Araha.1985s0002, Araha.19885s0001, Araha.19953s0007, Araha.2019s0001,
Araha.20427s0001, Araha.21110s0003, Araha.2114s0001, Araha.2133s0016, Araha.2152s0013, Araha.2152s0022, Araha.2152s0029, Araha.21546s0001, Araha.22011s0001, Araha.2210s0024, Araha.2219s0001, Araha.22284s0001, Araha.2258s0006, Araha.2258s0009, Araha.22749s0002, Araha.22795s0002, Araha.2280s0009, Araha.2296s0010, Araha.23334s0008, Araha.23701s0006, Araha.2389s0008, Araha.24043s0003, Araha.24225s0001, Araha.24309s0001, Araha.2449s0004,
Araha.24635s0014, Araha.24677s0003, Araha.2490s0028, Araha.25074s0001, Araha.25074s0002, Araha.25137s0002, Araha.2546s0001, Araha.25486s0005, Araha.2549s0004, Araha.2549s0012, Araha.2578s0005, Araha.25874s0012, Araha.25874s0013, Araha.25875s0002, Araha.2611s0006, Araha.26377s0003, Araha.26578s0002, Araha.26702s0001, Araha.2687s0003, Araha.27154s0002, Araha.2759s0004, Araha.27696s0001, Araha.2788s0002, Araha.28036s0004, Araha.2817s0001,
Araha.2822s0002, Araha.28616s0001, Araha.2901s0001, Araha.30177s0013, Araha.3067s0004, Araha.30680s0008, Araha.3093s0022, Araha.31279s0002, Araha.31279s0004, Araha.31279s0005, Araha.3147s0012, Araha.3172s0004, Araha.31961s0001, Araha.3224s0010, Araha.32332s0004, Araha.32655s0002, Araha.32703s0005, Araha.3362s0015, Araha.3362s0027, Araha.3415s0002, Araha.3449s0012, Araha.34503s0001, Araha.34789s0001, Araha.34789s0002, Araha.35247s0005,
Araha.3539s0002, Araha.3539s0014, Araha.35400s0002, Araha.35465s0002, Araha.3556s0003, Araha.36143s0004, Araha.36362s0004, Araha.3669s0003, Araha.37005s0001, Araha.37045s0004, Araha.37046s0003, Araha.37601s0006, Araha.3761s0004, Araha.38650s0003, Araha.3931s0007, Araha.4010s0002, Araha.4051s0001, Araha.4056s0001, Araha.4189s0007, Araha.4235s0014, Araha.43717s0002, Araha.4378s0002, Araha.44661s0001, Araha.44817s0004, Araha.45542s0002,
Araha.4583s0004, Araha.46068s0001, Araha.47494s0005, Araha.47992s0002, Araha.48336s0002, Araha.48336s0005, Araha.48445s0001, Araha.4857s0003, Araha.49072s0002, Araha.49103s0002, Araha.4940s0006, Araha.50036s0001, Araha.5040s0001, Araha.5144s0010, Araha.5397s0004, Araha.5498s0026, Araha.5506s0008, Araha.55270s0001, Araha.5551s0004, Araha.5635s0001, Araha.5644s0007, Araha.5942s0007, Araha.5970s0003, Araha.59926s0001, Araha.6007s0002,
Araha.6032s0006, Araha.6052s0007, Araha.6196s0005, Araha.63092s0001, Araha.63942s0001, Araha.6467s0005, Araha.6467s0010, Araha.6467s0011, Araha.65170s0001, Araha.6662s0002, Araha.6678s0002, Araha.6785s0004, Araha.6808s0003, Araha.68467s0003, Araha.6951s0002, Araha.7037s0008, Araha.7076s0003, Araha.7188s0004, Araha.7240s0002, Araha.7283s0009, Araha.7406s0011, Araha.7517s0007, Araha.7517s0017, Araha.7761s0005, Araha.7784s0003,
Araha.7802s0010, Araha.7834s0004, Araha.7859s0001, Araha.7955s0010, Araha.7962s0005, Araha.8092s0004, Araha.8193s0001, Araha.8193s0002, Araha.8327s0001, Araha.8356s0004, Araha.8375s0001, Araha.8634s0001, Araha.8671s0003, Araha.8802s0001, Araha.8819s0003, Araha.9024s0003, Araha.9214s0003, Araha.9274s0001, Araha.9293s0008, Araha.9474s0009

Regulon: Araha.33356s0004 targets
